# Vesicle trafficking > post-Golgi trafficking > clathrin coated vesicle (CCV) machinery > AP-3 cargo adaptor complex > medium subunit mu (AP3M)

Organism: Salvia bowleyana
Source: MapMan bin assignment (PLAZA 5.0)

Genes assigned to this bin (1):
- SalBow7G4672

Identifier: 22.3.1.4.3
Parent bin: Vesicle trafficking > post-Golgi trafficking > clathrin coated vesicle (CCV) machinery > AP-3 cargo adaptor complex
